Organism: Streptomyces laurentii. Proteins placed by automatic annotation (unreviewed entries).

Sub-pathway: isopentenyl diphosphate from 1-deoxy-D-xylulose 5-phosphate
Step 1 of 6: 1-deoxy-D-xylulose-5-phosphate reductoisomerase (EC 1.1.1.267). Genes: dxr (SLA_5557, A0A160P6Q3)
  2-C-methyl-D-erythritol 4-phosphate + NADP(+) = 1-deoxy-D-xylulose 5-phosphate + NADPH + H(+) [RHEA:13717]
Step 2 of 6: 2-C-methyl-D-erythritol 4-phosphate cytidylyltransferase (EC 2.7.7.60). Genes: ispD (SLA_4074, A0A160P371), ispD (SLA_5894, A0A160P7G4)
  2-C-methyl-D-erythritol 4-phosphate + CTP + H(+) = 4-CDP-2-C-methyl-D-erythritol + diphosphate [RHEA:13429]
Step 3 of 6: 4-(cytidine 5'-diphospho)-2-C-methyl-D-erythritol kinase (EC 2.7.1.148). Genes: ispE (SLA_2920, A0A160NZY2)
  4-CDP-2-C-methyl-D-erythritol + ATP = 4-CDP-2-C-methyl-D-erythritol 2-phosphate + ADP + H(+) [RHEA:18437]
Step 4 of 6: 2-C-methyl-D-erythritol 2,4-cyclodiphosphate synthase (EC 4.6.1.12). Genes: ispF (SLA_4075, A0A160P268)
  4-CDP-2-C-methyl-D-erythritol 2-phosphate = 2-C-methyl-D-erythritol 2,4-cyclic diphosphate + CMP [RHEA:23864]
Step 5 of 6: (E)-4-hydroxy-3-methylbut-2-enyl-diphosphate synthase (flavodoxin) (EC 1.17.7.3). Genes: ispG (SLA_5559, A0A169P4B4), ispG (SLA_7490, A0A169PSG7)
  (2E)-4-hydroxy-3-methylbut-2-enyl diphosphate + oxidized [flavodoxin] + H2O + 2 H(+) = 2-C-methyl-D-erythritol 2,4-cyclic diphosphate + reduced [flavodoxin] [RHEA:43604]
Step 6 of 6: 4-hydroxy-3-methylbut-2-enyl diphosphate reductase (EC 1.17.7.4). Genes: ispH (SLA_7488, A0A169PSE0)
  isopentenyl diphosphate + 2 oxidized [2Fe-2S]-[ferredoxin] + H2O = (2E)-4-hydroxy-3-methylbut-2-enyl diphosphate + 2 reduced [2Fe-2S]-[ferredoxin] + 2 H(+) [RHEA:24488]
  dimethylallyl diphosphate + 2 oxidized [2Fe-2S]-[ferredoxin] + H2O = (2E)-4-hydroxy-3-methylbut-2-enyl diphosphate + 2 reduced [2Fe-2S]-[ferredoxin] + 2 H(+) [RHEA:24825]
Step 6 of 6: 4-hydroxy-3-methylbut-2-enyl diphosphate reductase (EC 1.17.7.4). Genes: ispH (SLA_4908, A0A169NXS8)
  dimethylallyl diphosphate + 2 oxidized [2Fe-2S]-[ferredoxin] + H2O = (2E)-4-hydroxy-3-methylbut-2-enyl diphosphate + 2 reduced [2Fe-2S]-[ferredoxin] + 2 H(+) [RHEA:24825]
  isopentenyl diphosphate + 2 oxidized [2Fe-2S]-[ferredoxin] + H2O = (2E)-4-hydroxy-3-methylbut-2-enyl diphosphate + 2 reduced [2Fe-2S]-[ferredoxin] + 2 H(+) [RHEA:24488]

Pathway: isopentenyl diphosphate biosynthesis via DXP pathway (isoprenoid biosynthesis) in Streptomyces laurentii.
